MapMan bin: Multi-process regulation > UPR (Unfolded Protein Response) signalling > S1P/S2P-bZIP17/28 pathway > transcription factor (bZIP17/28)
Species: Arabidopsis thaliana
Database: MapMan bin assignment (MapMan store resource 532)
Identifier: 27.11.2.3
Parent bin: Multi-process regulation > UPR (Unfolded Protein Response) signalling > S1P/S2P-bZIP17/28 pathway

Genes assigned to this bin (3):
- BZIP17 (Basic-leucine zipper (bZIP) transcription factor family protein)
- BZIP28 (Basic-leucine zipper (bZIP) transcription factor family protein)
- BZIP49 (basic region/leucine zipper motif protein 49)
